# Solute transport > carrier-mediated transport > choline transporter (CHER/CTL1)

Organism: Triticum dicoccoides
Source: MapMan bin assignment (PLAZA 5.0)

Genes assigned to this bin (4):
TRIDC2BG086770, LOC119357163, LOC119330830, LOC119340013

Identifier: 24.2.25
Parent bin: Solute transport > carrier-mediated transport
